AGORA2 Stomatobaculum longum ACC2: Cholesterol metabolism
Organism: Stomatobaculum longum ACC2
4 reactions and 3 genes.

- Dimethylallyl diphosphate + Isopentenyl diphosphate → Geranyl diphosphate + Diphosphate in the cytosol. Dimethylallyltranstransferase (EC 2.5.1.1), encoded by unknown genes and HMPREF9623_RS02850 and unknown gene.
- Geranyl diphosphate + Isopentenyl diphosphate → Farnesyl diphosphate + Diphosphate in the cytosol. Geranyltranstransferase (EC 2.5.1.10), encoded by unknown gene and HMPREF9623_RS02850 and unknown genes.
- Farnesyl diphosphate + Isopentenyl diphosphate → 2-trans,6-trans,10-trans-geranylgeranyl diphosphate(3-) + Diphosphate in the cytosol. Farnesyltranstransferase (EC 2.5.1.29), encoded by HMPREF9623_RS00955.
- Farnesyl diphosphate + Isopentenyl diphosphate → Diphosphate + trans,trans,cis-Geranylgeranyl diphosphate in the cytosol. Farnesyltranstransferase (Trans, Trans, Cis-Geranylgeranyl Diphosphate-Generating) (EC 2.5.1.-), encoded by uppS [HMPREF9623_RS00140].

Genes: HMPREF9623_RS02850, HMPREF9623_RS00955, uppS